MapMan bin: RNA biosynthesis > organelle machinery > RNA polymerase activities > plastid-encoded RNA polymerase (PEP) complex > regulatory co-factor components > component TAC16
Species: Selaginella moellendorffii
Database: MapMan bin assignment (PLAZA 5.0)
Identifier: 15.6.1.2.3.6
Parent bin: RNA biosynthesis > organelle machinery > RNA polymerase activities > plastid-encoded RNA polymerase (PEP) complex > regulatory co-factor components

Genes assigned to this bin (1):
- SMO145G0221
